Organism: Mus musculus (translated from human by orthology)
Evidence: text mining, prediction, high-throughput screens or automatic expansion of pathway diagrams; not curated as such by hand

Text-mined or predicted regulation:
1. Cdk2 (Cyclin-dependent kinase 2) acts on [this gene product] [NetworKIN; PMID 17570479]
2. Mapk8 acts on [this gene product] [NetworKIN; PMID 17570479]
3. Tcf7l2 induces transcription of [this gene product] [TFactS, DoRothEA confidence D; PMID 15514942, 16705313]
4. E2f4 (Transcription factor E2F4) regulates transcription of [this gene product] [HTRIdb, RegNetwork, TRED, DoRothEA confidence D; PMID 17531812]
5. Nfya (Nuclear transcription factor Y subunit alpha) regulates transcription of [this gene product] [FANTOM4, DoRothEA confidence D; PMID 14644503]
6. Stat5a (Signal transducer and activator of transcription 5A) induces transcription of [this gene product] [GEREDB; PMID 20621061]
7. Transcription factors without a cited paper, each regulates transcription of [this gene product]: Ctcf, Ets1, Fos, Gata2, Mitf, Stat1 [PAZAR, DoRothEA confidence D]; Hhex [ReMap, DoRothEA confidence D]
8. Phosphorylation at Ser162 by Gsk3b [KEA; PMID 17570479]; Cdk2 [KEA; PMID 17570479]; Mapk8 [KEA; PMID 17570479]

Target: Pttg1
Identifier: Q9CQJ7
Protein name: Securin